Organism: Brassica oleracea
Source: MapMan bin assignment (PLAZA 5.0)

Genes assigned to this bin (1):
- BolC9t53549H

MapMan bin: RNA processing > pre-mRNA splicing > U12-type-intron-specific minor spliceosome > U11/U12 small nuclear ribonucleoprotein particle (snRNP) > protein factor (U11/U12-20K)
Identifier: 16.2.4.2.1
Parent bin: RNA processing > pre-mRNA splicing > U12-type-intron-specific minor spliceosome > U11/U12 small nuclear ribonucleoprotein particle (snRNP)
